DNA replication in Vibrio ichthyoenteri ATCC 700023

Class: Genetic information processing. Proteins placed by automatic annotation (unreviewed entries).

Member: ribonucleoside-diphosphate reductase (EC 1.17.4.1). Genes: VII00023_03178 (F9RYK2)
  a 2'-deoxyribonucleoside 5'-diphosphate + [thioredoxin]-disulfide + H2O = a ribonucleoside 5'-diphosphate + [thioredoxin]-dithiol [RHEA:23252]
